Arginine biosynthesis - Acinetobacter schindleri
KEGG pathway asj00220
Organism: Acinetobacter schindleri (Prokaryotes > Bacteria > other Gammaproteobacteria > Acinetobacter)
Genes are placed on KEGG's reference pathway by orthology. The organism may not use every step.
Only part of this genome's gene assignments is listed here.
Class: Metabolism > Amino acid metabolism

Ornithine biosynthesis, glutamate => ornithine (module M00028, complete in this genome):
(1) L-Glutamate => N-Acetyl-L-glutamate. Acetyl-CoA + L-Glutamate <=> CoA + N-Acetyl-L-glutamate (R00259, EC 2.3.1.1). Catalysed by glutamate N-acetyltransferase / amino-acid N-acetyltransferase: argJ (AsACE_CH02285); amino-acid N-acetyltransferase: argA (AsACE_CH00041).
(2) N-Acetyl-L-glutamate => N-Acetyl-L-glutamate 5-phosphate. ATP + N-Acetyl-L-glutamate <=> ADP + N-Acetyl-L-glutamate 5-phosphate (R02649, EC 2.7.2.8). Catalysed by acetylglutamate kinase: argB (AsACE_CH00688).
(3) N-Acetyl-L-glutamate 5-phosphate => N-Acetyl-L-glutamate 5-semialdehyde. N-Acetyl-L-glutamate 5-semialdehyde + Orthophosphate + NADP+ <=> N-Acetyl-L-glutamate 5-phosphate + NADPH + H+ (R03443, EC 1.2.1.38). Catalysed by N-acetyl-gamma-glutamyl-phosphate reductase: argC (AsACE_CH01280).
(4) N-Acetyl-L-glutamate 5-semialdehyde => N-Acetylornithine. N-Acetylornithine + 2-Oxoglutarate <=> N-Acetyl-L-glutamate 5-semialdehyde + L-Glutamate (R02283, EC 2.6.1.11). Catalysed by acetylornithine/N-succinyldiaminopimelate aminotransferase: argD (AsACE_CH01020).
(5) N-Acetylornithine <=> L-Ornithine. N-Acetylornithine + L-Glutamate <=> L-Ornithine + N-Acetyl-L-glutamate (R02282, EC 2.3.1.35). Catalysed by glutamate N-acetyltransferase / amino-acid N-acetyltransferase: argJ.

Arginine biosynthesis, ornithine => arginine (module M00844, complete in this genome):
(1) Carbamoyl phosphate + L-Ornithine => L-Citrulline. Carbamoyl phosphate + L-Ornithine <=> Orthophosphate + L-Citrulline (R01398, EC 2.1.3.3). Catalysed by ornithine carbamoyltransferase: argF (AsACE_CH01287).
(2) L-Citrulline + L-Aspartate => N-(L-Arginino)succinate. ATP + L-Citrulline + L-Aspartate <=> AMP + Diphosphate + N-(L-Arginino)succinate (R01954, EC 6.3.4.5). Catalysed by argininosuccinate synthase: argG (AsACE_CH00915).
(3) N-(L-Arginino)succinate => L-Arginine + Fumarate. N-(L-Arginino)succinate <=> Fumarate + L-Arginine (R01086, EC 4.3.2.1). Catalysed by argininosuccinate lyase: argH (AsACE_CH00224).

Ornithine-ammonia cycle (module M00978, partly present):
(1) Ammonia => L-Glutamine. ATP + L-Glutamate + Ammonia <=> ADP + Orthophosphate + L-Glutamine (R00253, EC 6.3.1.2). Catalysed by glutamine synthetase: glnA (AsACE_CH00950).
(2) L-Glutamine => Carbamoyl phosphate. 2 ATP + L-Glutamine + HCO3- + H2O <=> 2 ADP + Orthophosphate + L-Glutamate + Carbamoyl phosphate (R00575, EC 6.3.5.5). Catalysed by carbamoyl-phosphate synthase large subunit: carB (AsACE_CH02040); carbamoyl-phosphate synthase small subunit: carA (AsACE_CH02039).
(3) Carbamoyl phosphate => L-Citrulline. Reaction R01398 (argF), as in step 1 of module M00844.
(4) L-Citrulline => N-(L-Arginino)succinate. Reaction R01954 (argG), as in step 2 of module M00844.
(5) N-(L-Arginino)succinate => L-Arginine. Reaction R01086 (argH), as in step 3 of module M00844.
(6) L-Arginine => CO2 + Ammonia. Reaction R13308.

Further reactions:
- L-Glutamate <=> Ammonia. L-Glutamate + NADP+ + H2O <=> 2-Oxoglutarate + Ammonia + NADPH + H+ (R00248, EC 1.4.1.4). Catalysed by glutamate dehydrogenase (NADP+): gdhA (AsACE_CH00866).
- L-Glutamine => Ammonia. L-Glutamine + H2O <=> L-Glutamate + Ammonia (R00256, EC 3.5.1.2, 6.3.5.5). Catalysed by glutaminase: glsA (AsACE_CH00778); carbamoyl-phosphate synthase large subunit: carB; carbamoyl-phosphate synthase small subunit: carA.
- Urea-1-carboxylate => CO2. Urea-1-carboxylate + H2O <=> 2 CO2 + 2 Ammonia (R00005, EC 3.5.1.54). Catalysed by allophanate hydrolase: atzF (AsACE_CH01428).
- Urea => Ammonia + HCO3-. Urea + 2 H2O <=> HCO3- + 2 Ammonia (R13420, EC 3.5.1.5). Catalysed by urease subunit alpha: ureC (AsACE_CH01485); urease subunit beta: ureB (AsACE_CH01486); urease subunit gamma: ureA (AsACE_CH01487).
- 2-Oxoglutarate => L-Glutamate. L-Aspartate + 2-Oxoglutarate <=> Oxaloacetate + L-Glutamate (R00355, EC 2.6.1.1). Catalysed by aspartate aminotransferase: aatA (AsACE_CH01889).

Modules complete in this genome:
- Ornithine biosynthesis, glutamate => ornithine (M00028)
- Arginine biosynthesis, ornithine => arginine (M00844)
